CTP biosynthesis via de novo pathway in Alienimonas californiensis

Class: Pyrimidine metabolism. Proteins placed by automatic annotation (unreviewed entries).

Sub-pathway: UDP from UMP (UMPK route)
Step 1 of 1: UMP kinase (EC 2.7.4.22). Genes: pyrH (CA12_19950, A0A517P956)
  UMP + ATP = UDP + ADP [RHEA:24400]

Sub-pathway: CTP from UDP
Step 2 of 2: CTP synthase (glutamine hydrolyzing) (EC 6.3.4.2). Genes: pyrG (CA12_22290, A0A517P9T3)
  UTP + L-glutamine + ATP + H2O = CTP + L-glutamate + ADP + phosphate + 2 H(+) [RHEA:26426]
  UTP + NH4(+) + ATP = CTP + ADP + phosphate + 2 H(+) [RHEA:16597]
  L-glutamine + H2O = L-glutamate + NH4(+) [RHEA:15889]
